Organism: Olea europaea
Source: MapMan bin assignment (PLAZA 5.0)

Genes assigned to this bin (3):
- Oeu002829.2
- Oeu041358.1
- Oeu012313.1

MapMan bin: Cellular respiration > oxidative phosphorylation > NADH dehydrogenase complex > non-core modules > carbonic anhydrase component (gamma-CA)
Identifier: 2.4.1.4.10
Parent bin: Cellular respiration > oxidative phosphorylation > NADH dehydrogenase complex > non-core modules
